2-deoxy-D-ribose 1-phosphate degradation in Mucor saturninus

Class: Carbohydrate degradation. Proteins placed by automatic annotation (unreviewed entries).

Sub-pathway: D-glyceraldehyde 3-phosphate and acetaldehyde from 2-deoxy-alpha-D-ribose 1-phosphate
Step 2 of 2: deoxyribose-phosphate aldolase (EC 4.1.2.4). Genes: INT47_005462 (A0A8H7RES6)
  2-deoxy-D-ribose 5-phosphate = D-glyceraldehyde 3-phosphate + acetaldehyde [RHEA:12821]
